Organism: Roseovarius spongiae. Proteins placed by automatic annotation (unreviewed entries).

Sub-pathway: S-adenosyl-L-methionine from L-methionine
Step 1 of 1: methionine adenosyltransferase (EC 2.5.1.6). Genes: metK (D6850_04720, A0A3A8BBK8)
  L-methionine + ATP + H2O = S-adenosyl-L-methionine + phosphate + diphosphate [RHEA:21080]

Pathway: S-adenosyl-L-methionine biosynthesis (amino-acid biosynthesis) in Roseovarius spongiae.
